Organism: Chlamydomonas reinhardtii
Source: MapMan bin assignment (PLAZA 5.0)

Genes assigned to this bin (2):
- CHLRE_02g082200v5 (uncharacterized protein)
- CHLRE_02g082250v5 (uncharacterized protein)

MapMan bin: Amino acid metabolism > biosynthesis > aspartate family > aspartate-derived amino acids > homoserine kinase
Identifier: 4.1.2.2.5
Parent bin: Amino acid metabolism > biosynthesis > aspartate family > aspartate-derived amino acids
